Pathway: Fructose and mannose metabolism - Pectobacterium polonicum
KEGG pathway ppoo00051
Organism: Pectobacterium polonicum (Prokaryotes > Bacteria > Enterobacteria > Pectobacterium)
The steps and any description are KEGG's general ones. This genome's genes are matched to them by orthology.
Class: Metabolism > Carbohydrate metabolism

## Reactions
* D-Fructose 6-phosphate <=> D-Mannose 6-phosphate. D-Mannose 6-phosphate <=> D-Fructose 6-phosphate (R00772, EC 5.3.1.8). Catalysed by mannose-6-phosphate isomerase: manA (LW347_10650), manA (LW347_20155).
* D-Fructose => D-Fructose 6-phosphate. ATP + D-Fructose <=> ADP + D-Fructose 6-phosphate (R00760, EC 2.7.1.4). Catalysed by fructokinase: LW347_02120, mak (LW347_05665).
* D-Fructose 6-phosphate => D-Fructose 1,6-bisphosphate. ATP + D-Fructose 6-phosphate <=> ADP + D-Fructose 1,6-bisphosphate (R00756, EC 2.7.1.11). Catalysed by 6-phosphofructokinase 1: LW347_10230, pfkA (LW347_20620).
* D-Fructose 1,6-bisphosphate => D-Fructose 6-phosphate. D-Fructose 1,6-bisphosphate + H2O <=> D-Fructose 6-phosphate + Orthophosphate (R00762, EC 3.1.3.11). Catalysed by fructose-1,6-bisphosphatase II: glpX (LW347_00820); fructose-1,6-bisphosphatase I: fbp (LW347_18830).
* D-Fructose 1,6-bisphosphate <=> D-Glyceraldehyde 3-phosphate. D-Fructose 1,6-bisphosphate <=> Glycerone phosphate + D-Glyceraldehyde 3-phosphate (R01068, EC 4.1.2.13). Catalysed by fructose-bisphosphate aldolase, class II: LW347_01960, LW347_01965, fbaA (LW347_18760).
* D-Glyceraldehyde 3-phosphate <=> Glycerone phosphate (R01015, EC 5.3.1.1). Catalysed by triosephosphate isomerase (TIM): tpiA (LW347_00800).
* D-Fructose 1-phosphate <=> Glycerone phosphate + D-Glyceraldehyde (R02568, EC 4.1.2.13). Catalysed by fructose-bisphosphate aldolase, class II: LW347_01960, LW347_01965, fbaA.
* D-Fructose 1-phosphate => D-Fructose 1,6-bisphosphate. ATP + D-Fructose 1-phosphate <=> ADP + D-Fructose 1,6-bisphosphate (R13203, EC 2.7.1.56). Catalysed by 1-phosphofructokinase: fruK (LW347_08640).
* D-Fructose => D-Fructose 1-phosphate. Protein N(pi)-phospho-L-histidine + D-Fructose <=> Protein histidine + D-Fructose 1-phosphate (R03232, EC 2.7.1.202). Catalysed by fructose PTS system EIIA component: LW347_01980; fructose PTS system EIIB component: LW347_01975; fructose PTS system EIIBC or EIIC component: LW347_01970, fruA (LW347_08645).
* D-Mannose => D-Mannose 6-phosphate. Protein N(pi)-phospho-L-histidine + D-Mannose <=> Protein histidine + D-Mannose 6-phosphate (R02630, EC 2.7.1.191). Catalysed by mannose PTS system EIIA component: LW347_20185; mannose PTS system EIIAB component: manX (LW347_10070); mannose PTS system EIIC component: LW347_10065; mannose PTS system EIID component: LW347_10060.
* L-Rhamnose <=> L-Rhamnulose (R02437, EC 5.3.1.14). Catalysed by L-rhamnose isomerase: LW347_02555.
* L-Rhamnulose => L-Rhamnulose 1-phosphate. ATP + L-Rhamnulose <=> ADP + L-Rhamnulose 1-phosphate (R03014, EC 2.7.1.5). Catalysed by rhamnulokinase: rhaB (LW347_02560).
* L-Rhamnulose 1-phosphate => (S)-Lactaldehyde + Glycerone phosphate. L-Rhamnulose 1-phosphate <=> Glycerone phosphate + (S)-Lactaldehyde (R02263, EC 4.1.2.19). Catalysed by rhamnulose-1-phosphate aldolase: rhaD (LW347_02550).
* alpha-D-Glucose <=> D-Fructose (R00878, EC 5.3.1.5). Catalysed by xylose isomerase: xylA (LW347_21125).
* D-Sorbitol => Sorbitol 6-phosphate. Protein N(pi)-phospho-L-histidine + D-Sorbitol <=> Protein histidine + Sorbitol 6-phosphate (R05820, EC 2.7.1.198). Catalysed by glucitol/sorbitol PTS system EIIA component: LW347_04090.
* D-Allose => D-Allose 6-phosphate. ATP + D-Allose <=> ADP + D-Allose 6-phosphate (R03576, EC 2.7.1.55). Catalysed by allose kinase: alsK (LW347_18000).
* D-Allose 6-phosphate <=> D-Allulose 6-phosphate (R09030, EC 5.3.1.6). Catalysed by ribose 5-phosphate isomerase B: LW347_04085.
* D-Allulose 6-phosphate <=> D-Fructose 6-phosphate (R09031, EC 5.1.3.-). Catalysed by D-allulose-6-phosphate 3-epimerase: LW347_18005.
* D-Mannitol 1-phosphate <=> D-Fructose 6-phosphate. D-Mannitol 1-phosphate + NAD+ <=> D-Fructose 6-phosphate + NADH + H+ (R00758, EC 1.1.1.17). Catalysed by mannitol-1-phosphate 5-dehydrogenase: LW347_21170.
* D-Mannitol 1-phosphate <=> Mannitol. D-Mannitol 1-phosphate + H2O <=> Mannitol + Orthophosphate (R02167, EC 3.1.3.22). Catalysed by mannitol-1-/sugar-/sorbitol-6-phosphatase: LW347_14220; mannitol-1-/sugar-/sorbitol-6-/2-deoxyglucose-6-phosphatase: hxpB (LW347_10000).
* Mannitol => D-Mannitol 1-phosphate. Protein N(pi)-phospho-L-histidine + Mannitol <=> Protein histidine + D-Mannitol 1-phosphate (R02704, EC 2.7.1.197). Catalysed by mannitol PTS system EIICBA or EIICB component: LW347_21175.

## Compounds on the reference map, across all species
D-Fructose 6-phosphate; D-Fructose; GDP-mannose; Glycerone phosphate; D-Glyceraldehyde 3-phosphate; D-Mannose; (S)-Lactate; L-Sorbose; alpha-D-Glucose; D-Mannose 6-phosphate; GDP-L-fucose; D-Fructose 1,6-bisphosphate; Mannitol; (S)-Lactaldehyde; Mannan; L-Rhamnose; D-Glyceraldehyde; D-Mannose 1-phosphate; D-Mannitol 1-phosphate; beta-D-Fructose 2,6-bisphosphate; D-Sorbitol; L-Rhamnulose; GDP-D-mannuronate; L-Fucose; D-Fructose 1-phosphate; Sorbitol 6-phosphate; L-Fuculose 1-phosphate; L-Rhamnulose 1-phosphate; GDP-4-dehydro-6-deoxy-D-mannose; Fructan; D-Allose; L-Fuconate; L-Fuculose; (Alginate)n; L-Rhamnonate; L-Rhamnofuranose; 1,4-beta-D-Mannan; Sorbose 1-phosphate; D-Allose 6-phosphate; GDP-6-deoxy-D-talose; L-Fucose 1-phosphate; L-Rhamnono-1,4-lactone; GDP-6-deoxy-D-mannose; beta-D-Fructose 2-phosphate; 2-Dehydro-3-deoxy-L-fuconate; 2-Dehydro-3-deoxy-L-rhamnonate; (beta-D-Mannuronate)n; Oligouronide with 4-deoxy-alpha-L-erythro-hex-4-enopyranuronosyl group; ADP-mannose; 2-(alpha-D-Mannosyl)-3-phosphoglycerate; 2-O-(alpha-D-Mannosyl)-D-glycerate; L-Fucono-1,5-lactone; D-Allulose 6-phosphate; 2,4-Diketo-3-deoxy-L-fuconate; alpha-L-Fucopyranose; beta-L-Fucopyranose

## Related pathways
* Glycolysis / Gluconeogenesis; Galactose metabolism; Ascorbate and aldarate metabolism; Amino sugar and nucleotide sugar metabolism; Pyruvate metabolism
